# Homologous recombination - Candidatus Electrothrix sp. GW3-4
KEGG pathway elgw03440
Organism: Candidatus Electrothrix sp. GW3-4 (Prokaryotes > Bacteria > Thermodesulfobacteriota > Electrothrix)
Genes are placed on KEGG's reference pathway by orthology. The organism may not use every step.
Only part of this genome's gene assignments is listed here.
Class: Genetic Information Processing > Replication and repair

[Genes]
* pnp (WGN25_05970): polyribonucleotide nucleotidyltransferase [K00962; EC 2.7.7.8]
* ruvC (WGN25_00845): crossover junction endodeoxyribonuclease RuvC [K01159; EC 3.1.21.10]
* dnaB (WGN25_14355): replicative DNA helicase [K02314; EC 5.6.2.3]
* dnaG (WGN25_03275): DNA primase [K02316; EC 2.7.7.101]
* polA (WGN25_16940): DNA polymerase I [K02335; EC 2.7.7.7]
* dnaE (WGN25_20155): DNA polymerase III subunit alpha [K02337; EC 2.7.7.7]
* dnaN (WGN25_18545): DNA polymerase III subunit beta [K02338; EC 2.7.7.7]
* holB (WGN25_17445): DNA polymerase III subunit delta' [K02341; EC 2.7.7.7]
* dnaX (WGN25_17530): DNA polymerase III subunit gamma/tau [K02343; EC 2.7.7.7]
* WGN25_04945: exonuclease SbcCD subunit D C-terminal domain-containing protein [K03547]
* ruvB (WGN25_16895): holliday junction DNA helicase RuvB [K03551; EC 5.6.2.4]
* recA (WGN25_14060): recombination protein RecA [K03553]
* WGN25_13790: AAA family ATPase [K03581; EC 3.1.11.5]
* recD (WGN25_19175): exodeoxyribonuclease V subunit alpha [K03581; EC 3.1.11.5]
* recC (WGN25_00860): exodeoxyribonuclease V gamma subunit [K03583; EC 3.1.11.5]
* recO (WGN25_20490): DNA repair protein RecO (recombination protein O) [K03584]
* recN (WGN25_08615): DNA repair protein RecN (Recombination protein N) [K03631]
* priA (WGN25_11655): primosomal protein N' (replication factor Y) (superfamily II helicase) [K04066; EC 5.6.2.4]
* recJ (WGN25_09345): single-stranded-DNA-specific exonuclease [K07462; EC 3.1.-.-]
